Organism: Ictidomys tridecemlineatus
Source: Rat Genome Database Pathway Ontology annotations
Evidence codes: ISO sequence orthology

Genes annotated directly: ISO from SMPDB (9):
- Ppp1ca (protein phosphatase 1 catalytic subunit alpha)
- Creb1 (cAMP responsive element binding protein 1)
- Gng12 (G protein subunit gamma 12)
- Esr1 (estrogen receptor 1)
- Prkacb (protein kinase cAMP-activated catalytic subunit beta)
- Adcy2 (adenylate cyclase 2)
- Hrh2 (histamine receptor H2)
- LOC101971027 (guanine nucleotide-binding protein G(s) subunit alpha)
- Gnb1 (G protein subunit beta 1)

Pathway: histamine signaling pathway, immunological
Histamine signaling is important for the central and to some extent the peripheral nervous systems and is also involved in the immune responses. Histamine signaling engages four G-protein coupled receptors (GPCR). In the immune system/inflammatory it involves receptors H2 and H4. H2 couples to Galphas.
Identifier: PW:0002119
Parent terms: is a signaling pathway pertinent to immunity; is a histamine signaling pathway
